AMP biosynthesis via salvage pathway in Acetobacter pasteurianus NBRC 3278

Class: Purine metabolism. Proteins placed by automatic annotation (unreviewed entries).

Sub-pathway: AMP from ADP
Step 1 of 1: adenylate kinase (EC 2.7.4.3). Genes: adk (NBRC3278_0892, A0A401X1W3)
  AMP + ATP = 2 ADP [RHEA:12973]

Sub-pathway: AMP from adenine
Step 1 of 1: adenine phosphoribosyltransferase (EC 2.4.2.7). Genes: apt (NBRC3278_0093, A0A401WZL6)
  AMP + diphosphate = 5-phospho-alpha-D-ribose 1-diphosphate + adenine [RHEA:16609]
